Thyroid hormone signaling pathway - Lipotes vexillifer (Yangtze River dolphin)
KEGG pathway lve04919
Organism: Lipotes vexillifer (Yangtze River dolphin) (Eukaryotes > Animals > Mammals > Artiodactyla)
The steps and any description are KEGG's general ones. This genome's genes are matched to them by orthology.
Class: Organismal Systems > Endocrine system

The thyroid hormones (THs) are important regulators of growth, development and metabolism. The action of TH is mainly mediated by T3 (3,5,3'-triiodo-L-thyronine). Thyroid hormones, L-thyroxine (T4) and T3 enter the cell through transporter proteins. Although the major form of TH in the blood is T4, it is converted to the more active hormone T3 within cells. T3 binds to nuclear thyroid hormone receptors (TRs), which functions as a ligand-dependent transcription factor and controls the expression of target genes (genomic action). Nongenomic mechanisms of action is initiated at the integrin receptor. The plasma membrane alpha(v)beta(3)-integrin has distinct binding sites for T3 and T4. One binding site binds only T3 and activates the phosphatidylinositol 3-kinase (PI3K) pathway. The other binding site binds both T3 and T4 and activates the ERK1/2 MAP kinase pathway.

Interactions and regulation (reference wiring, genes placed by orthology)
Key: -> activation, -| inhibition, => induced expression, =| repressed expression, --- binding, -+- dissociation, ..> indirect effect, -/- lost interaction, ... state change.
Triiodothyronine -> the complex of ITGB3 + ITGAV
the complex of ITGB3 + ITGAV -> PLCB4 group (PLCB4, PLCB1, PLCB3, PLCB2, PLCD1, PLCD3, PLCD4, PLCE1, PLCG1, PLCG2, PLCZ1); HRAS/KRAS/NRAS (indirect effect)
HRAS/KRAS/NRAS -> RAF1
RAF1 -> MAP2K1/MAP2K2 (phosphorylation)
MAP2K1/MAP2K2 -> MAPK1/MAPK3 (phosphorylation)
MAPK1/MAPK3 -> STAT1; TP53; ESR1; THRB (phosphorylation)
MAPK1/MAPK3 -> ATP1A3 group (ATP1A3, ATP1A4, ATP1A2, ATP1A1, ATP1B1, ATP1B3, ATP1B4, ATP1B2)
PLCB4 group -> D-myo-Inositol 1,4,5-trisphosphate; Diacylglycerol
Diacylglycerol -> PRKCA/PRKCB/PRKCG
PRKCA/PRKCB/PRKCG -> MAPK1/MAPK3 (indirect effect)
PRKCA/PRKCB/PRKCG -> SLC9A1 (phosphorylation)
3',5'-Cyclic AMP -> PRKACA/PRKACB
PRKACA/PRKACB -> MAP2K1/MAP2K2
the complex of NCOR1 + SIN3A + HDAC1/HDAC2/HDAC3 --- the complex of THRA/THRB + RXRA/RXRB/RXRG
Triiodothyronine --- THRA/THRB
Thyroxine -> the complex of ITGB3 + ITGAV
Calcium cation -> PRKCA/PRKCB/PRKCG
the complex of KAT2A/KAT2B + NCOA1/NCOA2/NCOA3 + CREBBP/EP300 --- the complex of THRA/THRB + RXRA/RXRB/RXRG
the complex of MED4 group (MED4, MED12L, MED12, MED13L, MED13, MED14, MED16, MED17, MED24, MED27, MED30) + MED1 + MED4 group --- the complex of THRA/THRB + RXRA/RXRB/RXRG
Triiodothyronine -> the complex of ITGB3 + ITGAV
the complex of ITGB3 + ITGAV -> SRC
SRC -> PIK3CA group (PIK3CA, PIK3CB, PIK3CD, PIK3R1, PIK3R3, PIK3R2) (phosphorylation)
PIK3CA group -> ATP1A3 group (indirect effect)
PIK3CA group -> Phosphatidylinositol-3,4,5-trisphosphate
PIK3CA group -> THRA
PIK3CA group => RCAN2; HIF1A (indirect effect)
Phosphatidylinositol-3,4,5-trisphosphate -> AKT3/AKT1/AKT2
AKT3/AKT1/AKT2 -> MDM2; TBC1D4; PFKFB2 (phosphorylation)
AKT3/AKT1/AKT2 -| GSK3B; TSC2; BAD; FOXO1; CASP9 (phosphorylation)
TSC2 -| RHEB/103069618 [RHEB]
RHEB/103069618 [RHEB] -> MTOR
GSK3B -| CTNNB1 (phosphorylation)
MDM2 -| TP53
HIF1A => SLC2A1; PFKP/PFKL/PFKM
THRB => CCND1; GATA4; RCAN1; HIF1A; MYC; MYH7/MYH6; ATP2A2/ATP2A3/ATP2A1; PLN; WNT4; CTNNB1
Triiodothyronine --- THRB; THRA
THRB -> PIK3CA group
PDPK1 -> AKT3/AKT1/AKT2
THRA => MYH7/MYH6; ATP2A2/ATP2A3/ATP2A1; PLN; WNT4; CTNNB1; NOTCH1 group (NOTCH1, NOTCH2, NOTCH3, NOTCH4); BMP4
Thyroxine --- THRA
THRA -> ACTB/ACTG1

Genes
NRAS (103068734): GTPase NRas [K07828]
TBC1D4 (103068751): LOW QUALITY PROTEIN: TBC1 domain family member 4 [K17902]
ATP2A2 (103068766): LOW QUALITY PROTEIN: sarcoplasmic/endoplasmic reticulum calcium ATPase 2 [K05853; EC 7.2.2.10]
ATP1B1 (103068907): sodium/potassium-transporting ATPase subunit beta-1 isoform X1 [K01540]
ATP1A3 (103068908): sodium/potassium-transporting ATPase subunit alpha-3 isoform X1 [K01539; EC 7.2.2.13]
AKT3 (103068921): RAC-gamma serine/threonine-protein kinase isoform X1 [K04456; EC 2.7.11.1]
PLCG1 (103068930): 1-phosphatidylinositol 4,5-bisphosphate phosphodiesterase gamma-1 isoform X1 [K01116; EC 3.1.4.11]
STAT1 (103069117): LOW QUALITY PROTEIN: signal transducer and activator of transcription 1-like [K11220]
ESR1 (103069191): estrogen receptor [K08550]
103069618: Ras homolog enriched in brain [K07208]
HDAC1 (103070161): histone deacetylase 1 isoform X1 [K06067; EC 3.5.1.98]
MAPK1 (103070260): mitogen-activated protein kinase 1 isoform X1 [K04371; EC 2.7.11.24]
HDAC2 (103070274): histone deacetylase 2 [K06067; EC 3.5.1.98]
ITGB3 (103070292): integrin beta-3 isoform X1 [K06493]
PIK3R1 (103070370): phosphatidylinositol 3-kinase regulatory subunit alpha isoform X1 [K02649]
SLCO1C1 (103070456): solute carrier organic anion transporter family member 1C1 isoform X1 [K08747]
CREBBP (103070724): CREB-binding protein isoform X1 [K04498; EC 2.3.1.48]
PFKP (103070954): 6-phosphofructokinase type C [K00850; EC 2.7.1.11]
PLCG2 (103070997): 1-phosphatidylinositol 4,5-bisphosphate phosphodiesterase gamma-2 isoform X1 [K05859; EC 3.1.4.11]
MED13L (103072172): mediator of RNA polymerase II transcription subunit 13-like [K15164]
MED1 (103072243): mediator of RNA polymerase II transcription subunit 1 [K15144]
SRC (103072342): proto-oncogene tyrosine-protein kinase Src [K05704; EC 2.7.10.2]
BMP4 (103072786): bone morphogenetic protein 4 isoform X1 [K04662]
MED4 (103072897): mediator of RNA polymerase II transcription subunit 4 isoform X1 [K15146]
PRKCA (103073028): protein kinase C alpha type isoform X1 [K02677; EC 2.7.11.13]
PLCD1 (103073047): 1-phosphatidylinositol 4,5-bisphosphate phosphodiesterase delta-1 [K05857; EC 3.1.4.11]
THRB (103073082): thyroid hormone receptor beta isoform X1 [K08362]
HIF1A (103073387): hypoxia-inducible factor 1-alpha isoform X1 [K08268]
PRKACA (103074112): cAMP-dependent protein kinase catalytic subunit alpha isoform X1 [K04345; EC 2.7.11.11]
ATP2A3 (103074209): sarcoplasmic/endoplasmic reticulum calcium ATPase 3 isoform X1 [K05853; EC 7.2.2.10]
MED16 (103074236): LOW QUALITY PROTEIN: mediator of RNA polymerase II transcription subunit 16 [K15159]
ATP1A4 (103074614): LOW QUALITY PROTEIN: sodium/potassium-transporting ATPase subunit alpha-4 [K01539; EC 7.2.2.13]
GSK3B (103074757): glycogen synthase kinase-3 beta isoform X1 [K03083; EC 2.7.11.26]
DIO2 (103074814): LOW QUALITY PROTEIN: type II iodothyronine deiodinase-like [K17904; EC 1.21.99.4]
ATP1A2 (103074894): sodium/potassium-transporting ATPase subunit alpha-2 isoform X1 [K01539; EC 7.2.2.13]
NCOA1 (103074990): nuclear receptor coactivator 1 isoform X1 [K09101; EC 2.3.1.48]
TSC2 (103075350): tuberin [K07207]
MAPK3 (103075543): mitogen-activated protein kinase 3 [K04371; EC 2.7.11.24]
PLCZ1 (103075635): 1-phosphatidylinositol 4,5-bisphosphate phosphodiesterase zeta-1 [K05861; EC 3.1.4.11]
RCAN2 (103075984): calcipressin-2 isoform X1 [K17903]
HRAS (103076043): GTPase HRas isoform X1 [K02833]
AKT1 (103076365): RAC-alpha serine/threonine-protein kinase isoform X1 [K04456; EC 2.7.11.1]
MED13 (103076397): mediator of RNA polymerase II transcription subunit 13 [K15164]
SIN3A (103076588): paired amphipathic helix protein Sin3a [K11644]
MED17 (103077047): mediator of RNA polymerase II transcription subunit 17 [K15133]
ACTB (103077223): actin, cytoplasmic 1 [K05692]
PRKACB (103077464): cAMP-dependent protein kinase catalytic subunit beta [K04345; EC 2.7.11.11]
NCOR1 (103077563): nuclear receptor corepressor 1 isoform X1 [K04650]
KRAS (103077579): GTPase KRas [K07827]
RCAN1 (103077665): calcipressin-1 [K17901]
SLC16A10 (103078167): monocarboxylate transporter 10 [K08187]
CTNNB1 (103078301): catenin beta-1 isoform X1 [K02105]
NOTCH3 (103078398): neurogenic locus notch homolog protein 3 [K20995]
PLCB4 (103078639): 1-phosphatidylinositol 4,5-bisphosphate phosphodiesterase beta-4 isoform X1 [K05858; EC 3.1.4.11]
PIK3R3 (103078725): LOW QUALITY PROTEIN: phosphatidylinositol 3-kinase regulatory subunit gamma [K02649]
MED30 (103079010): mediator of RNA polymerase II transcription subunit 30 isoform X1 [K15143]
EP300 (103079020): histone acetyltransferase p300 [K04498; EC 2.3.1.48]
MED24 (103079154): mediator of RNA polymerase II transcription subunit 24 isoform X1 [K15167]
PLCB1 (103079287): 1-phosphatidylinositol 4,5-bisphosphate phosphodiesterase beta-1 isoform X1 [K05858; EC 3.1.4.11]
NCOA3 (103079443): nuclear receptor coactivator 3 [K11256; EC 2.3.1.48]
THRA (103079896): thyroid hormone receptor alpha isoform X1 [K05547]
DIO1 (103080109): type I iodothyronine deiodinase [K01562; EC 1.21.99.4]
RHEB (103080271): GTP-binding protein Rheb [K07208]
SLC2A1 (103080387): solute carrier family 2, facilitated glucose transporter member 1-like [K07299]
KAT2A (103080529): histone acetyltransferase KAT2A isoform X1 [K06062; EC 2.3.1.48]
PLCD3 (103080679): 1-phosphatidylinositol 4,5-bisphosphate phosphodiesterase delta-3 [K05857; EC 3.1.4.11]
PLCE1 (103080930): 1-phosphatidylinositol 4,5-bisphosphate phosphodiesterase epsilon-1 isoform X1 [K05860; EC 3.1.4.11]
PLN (103081226): cardiac phospholamban [K05852]
PFKL (103081400): 6-phosphofructokinase, liver type [K00850; EC 2.7.1.11]
MDM2 (103081431): E3 ubiquitin-protein ligase Mdm2 isoform X1 [K06643; EC 2.3.2.27]
RXRG (103081591): retinoic acid receptor RXR-gamma [K08526]
PLCD4 (103081712): 1-phosphatidylinositol 4,5-bisphosphate phosphodiesterase delta-4 [K05857; EC 3.1.4.11]
PDPK1 (103081765): 3-phosphoinositide-dependent protein kinase 1 isoform X1 [K06276; EC 2.7.11.1]
HDAC3 (103082097): histone deacetylase 3 [K11404; EC 3.5.1.98]
PFKM (103082377): 6-phosphofructokinase, muscle type isoform X1 [K00850; EC 2.7.1.11]
ATP2A1 (103082480): sarcoplasmic/endoplasmic reticulum calcium ATPase 1 isoform X1 [K05853; EC 7.2.2.10]
MAP2K1 (103082805): dual specificity mitogen-activated protein kinase kinase 1 isoform X1 [K04368; EC 2.7.12.2]
SLC9A1 (103083053): sodium/hydrogen exchanger 1 [K05742]
NOTCH2 (103083591): neurogenic locus notch homolog protein 2-like [K20994]
BAD (103083608): bcl2 antagonist of cell death [K02158]
RXRA (103083851): retinoic acid receptor RXR-alpha isoform X1 [K08524]
PLCB3 (103083884): 1-phosphatidylinositol 4,5-bisphosphate phosphodiesterase beta-3 isoform X1 [K05858; EC 3.1.4.11]
MTOR (103083889): serine/threonine-protein kinase mTOR [K07203; EC 2.7.11.1]
PIK3R2 (103083960): phosphatidylinositol 3-kinase regulatory subunit beta [K02649]
MED14 (103084021): mediator of RNA polymerase II transcription subunit 14 [K15156]
ATP1B3 (103084463): sodium/potassium-transporting ATPase subunit beta-3 [K01540]
PFKFB2 (103084664): 6-phosphofructo-2-kinase/fructose-2, 6-bisphosphatase 2 isoform X1 [K19029; EC 2.7.1.105, 3.1.3.46]
AKT2 (103084975): RAC-beta serine/threonine-protein kinase isoform X1 [K04456; EC 2.7.11.1]
PIK3CA (103085303): phosphatidylinositol 4,5-bisphosphate 3-kinase catalytic subunit alpha isoform [K00922; EC 2.7.1.153]
MED12L (103085364): mediator of RNA polymerase II transcription subunit 12-like protein [K15162]
KAT2B (103085599): histone acetyltransferase KAT2B [K06062; EC 2.3.1.48]
ATP1A1 (103085693): sodium/potassium-transporting ATPase subunit alpha-1 [K01539; EC 7.2.2.13]
PLCB2 (103086280): 1-phosphatidylinositol 4,5-bisphosphate phosphodiesterase beta-2 [K05858; EC 3.1.4.11]
NCOA2 (103086311): nuclear receptor coactivator 2 [K11255]
ACTG1 (103086383): actin, cytoplasmic 2 [K05692]
PRKCG (103086653): protein kinase C gamma type [K19663; EC 2.7.11.13]
MED12 (103086714): mediator of RNA polymerase II transcription subunit 12 isoform X1 [K15162]
CASP9 (103086745): caspase-9 isoform X1 [K04399; EC 3.4.22.62]
FOXO1 (103086905): forkhead box protein O1 [K07201]
ITGAV (103087072): integrin alpha-V [K06487]
RXRB (103087387): retinoic acid receptor RXR-beta isoform X1 [K08525]
WNT4 (103087836): protein Wnt-4 isoform X1 [K00408]
RAF1 (103087933): RAF proto-oncogene serine/threonine-protein kinase isoform X1 [K04366; EC 2.7.11.1]
NOTCH4 (103088388): neurogenic locus notch homolog protein 4 [K20996]
DIO3 (103088549): LOW QUALITY PROTEIN: deiodinase, iodothyronine, type III [K07754; EC 1.21.99.3]
PIK3CB (103088756): phosphatidylinositol 4,5-bisphosphate 3-kinase catalytic subunit beta isoform [K00922; EC 2.7.1.153]
PIK3CD (103089257): LOW QUALITY PROTEIN: phosphatidylinositol 4,5-bisphosphate 3-kinase catalytic subunit delta isoform [K00922; EC 2.7.1.153]
ATP1B4 (103089387): protein ATP1B4 isoform X1 [K01540]
ATP1B2 (103089616): sodium/potassium-transporting ATPase subunit beta-2 [K01540]
TP53 (103089875): cellular tumor antigen p53 isoform X1 [K04451]
MYC (103089962): myc proto-oncogene protein isoform X1 [K04377]
MYH7 (103090453): myosin-7 [K17751]
PRKCB (103090549): protein kinase C beta type isoform X1 [K19662; EC 2.7.11.13]
CCND1 (103090612): G1/S-specific cyclin-D1 [K04503]
MYH6 (103090716): myosin-6 [K17751]
MAP2K2 (103090769): dual specificity mitogen-activated protein kinase kinase 2 [K04369; EC 2.7.12.2]
MED27 (103091196): mediator of RNA polymerase II transcription subunit 27 isoform X1 [K15170]
SLC16A2 (103091353): monocarboxylate transporter 8 [K08231]
GATA4 (103091367): transcription factor GATA-4 [K09183]
NOTCH1 (103091390): neurogenic locus notch homolog protein 1 [K02599]
MED13 (103091436): mediator of RNA polymerase II transcription subunit 13-like [K15164]

Compounds on the reference map, across all species
Calcium cation; H+; Diacylglycerol; Potassium cation; 3',5'-Cyclic AMP; D-myo-Inositol 1,4,5-trisphosphate; Sodium cation; Thyroxine; Triiodothyronine; Phosphatidylinositol-3,4,5-trisphosphate; 3,3',5'-Triiodo-L-thyronine

Related pathways
Glycolysis / Gluconeogenesis; MAPK signaling pathway; Calcium signaling pathway; HIF-1 signaling pathway; p53 signaling pathway; mTOR signaling pathway; PI3K-Akt signaling pathway; Cardiac muscle contraction; Wnt signaling pathway; Notch signaling pathway; Regulation of actin cytoskeleton; Thyroid hormone synthesis
